guanosine deoxyribonucleotides de novo biosynthesis I

Organism: Pseudomonas fluorescens SBW25
Source: PFLU216595Cyc 22.5 (computationally predicted pathway/genome database)

Reaction steps:
1. GDP + a reduced thioredoxin => dGDP + an oxidized thioredoxin + H2O (EC 1.17.4.1; GDPREDUCT-RXN)
   enzyme: ribonucleoside-diphosphate reductase subunit alpha, encoded by PFLU_RS23155
   enzyme: ribonucleotide-diphosphate reductase subunit beta, encoded by PFLU_RS23365, PFLU_RS13580
2. dGDP + ATP => dGTP + ADP (EC 2.7.4.6; DGDPKIN-RXN)
   enzyme: nucleoside-diphosphate kinase, encoded by PFLU_RS24820

Genes (4): PFLU_RS23155, PFLU_RS23365, PFLU_RS13580, PFLU_RS24820

Identifier: PWY-7226
Pathway class: Guanosine Deoxyribonucleotide De Novo Biosynthesis
Part of: superpathway of purine nucleotides de novo biosynthesis I; superpathway of guanosine nucleotides de novo biosynthesis I
Linked pathways: GDP -> guanosine ribonucleotides de novo biosynthesis
Evidence: computational
